Heparan sulfate biosynthesis in Hirundo rustica rustica

Class: Glycan metabolism. Proteins placed by automatic annotation (unreviewed entries).

Member: protein xylosyltransferase (EC 2.4.2.26). Genes: DUI87_31404 (A0A3M0IV11), DUI87_05405 (A0A3M0L444)
  L-seryl-[protein] + UDP-alpha-D-xylose = 3-O-(beta-D-xylosyl)-L-seryl-[protein] + UDP + H(+) [RHEA:50192]
Other members. Genes: DUI87_26776 (A0A3M0J5R1), DUI87_11765 (A0A3M0KEM5), DUI87_08628 (A0A3M0KJX7), DUI87_08637 (A0A3M0KLR7)
